Pathway: Glycerolipid metabolism - Acidianus sp. HS-5
KEGG pathway acih00561
Organism: Acidianus sp. HS-5 (Prokaryotes > Archaea > Thermoproteota > Acidianus)
The steps and any description are KEGG's general ones. This genome's genes are matched to them by orthology.
Class: Metabolism > Lipid metabolism

Reactions:
UDP-glucose => UDP-6-sulfoquinovose. UDP-glucose + Sulfite <=> UDP-6-sulfoquinovose + H2O (R05775, EC 3.13.1.1). Catalysed by UDP-sulfoquinovose synthase: HS5_24730.
D-Glycerate => 2-Phospho-D-glycerate. D-Glycerate + ATP <=> 2-Phospho-D-glycerate + ADP (R08572, EC 2.7.1.165). Catalysed by glycerate 2-kinase: HS5_19100.
